Riboflavin biosynthesis in Brasilonema sennae CENA114

Class: Cofactor biosynthesis. Proteins placed by automatic annotation (unreviewed entries).

Sub-pathway: 2-hydroxy-3-oxobutyl phosphate from D-ribulose 5-phosphate
Step 1 of 1: 3,4-dihydroxy-2-butanone-4-phosphate synthase (EC 4.1.99.12); GTP cyclohydrolase II (EC 3.5.4.25). Genes: ribBA (DP114_31680, A0A856MKG3)
  D-ribulose 5-phosphate = (2S)-2-hydroxy-3-oxobutyl phosphate + formate + H(+) [RHEA:18457]
  GTP + 4 H2O = 2,5-diamino-6-hydroxy-4-(5-phosphoribosylamino)-pyrimidine + formate + 2 phosphate + 3 H(+) [RHEA:23704]

Sub-pathway: 5-amino-6-(D-ribitylamino)uracil from GTP
Step 2 of 4: diaminohydroxyphosphoribosylaminopyrimidine deaminase (EC 3.5.4.26); 5-amino-6-(5-phosphoribosylamino)uracil reductase (EC 1.1.1.193). Genes: ribD (DP114_08355, A0A856M9S1)
  2,5-diamino-6-hydroxy-4-(5-phosphoribosylamino)-pyrimidine + H2O + H(+) = 5-amino-6-(5-phospho-D-ribosylamino)uracil + NH4(+) [RHEA:21868]
  5-amino-6-(5-phospho-D-ribitylamino)uracil + NADP(+) = 5-amino-6-(5-phospho-D-ribosylamino)uracil + NADPH + H(+) [RHEA:17845]

Sub-pathway: riboflavin from 2-hydroxy-3-oxobutyl phosphate and 5-amino-6-(D-ribitylamino)uracil
Step 1 of 2: 6,7-dimethyl-8-ribityllumazine synthase (EC 2.5.1.78). Genes: ribH (DP114_30295, A0A856MR98)
  (2S)-2-hydroxy-3-oxobutyl phosphate + 5-amino-6-(D-ribitylamino)uracil = 6,7-dimethyl-8-(1-D-ribityl)lumazine + phosphate + 2 H2O + H(+) [RHEA:26152]

Not placed at a step:
Other members. Genes: DP114_26590 (A0A856MKV8)
